L-leucine biosynthesis in Kineococcus xinjiangensis

Class: Amino-acid biosynthesis. Proteins placed by automatic annotation (unreviewed entries).

Sub-pathway: L-leucine from 3-methyl-2-oxobutanoate
Step 1 of 4: 2-isopropylmalate synthase (EC 2.3.3.13). Genes: leuA (CLV92_10821, A0A2S6IIS0)
  3-methyl-2-oxobutanoate + acetyl-CoA + H2O = (2S)-2-isopropylmalate + CoA + H(+) [RHEA:21524]
Step 2 of 4: 3-isopropylmalate dehydratase (EC 4.2.1.33). Genes: leuD (CLV92_101258, A0A2S6IW25), leuC (CLV92_101259, A0A2S6IW59)
  (2R,3S)-3-isopropylmalate = (2S)-2-isopropylmalate [RHEA:32287]
Step 3 of 4: 3-isopropylmalate dehydrogenase (EC 1.1.1.85). Genes: leuB (CLV92_101272, A0A2S6IW67)
  (2R,3S)-3-isopropylmalate + NAD(+) = 4-methyl-2-oxopentanoate + CO2 + NADH [RHEA:32271]
Step 4 of 4: branched-chain-amino-acid transaminase (EC 2.6.1.42). Genes: CLV92_101271 (A0A2S6IW35)
  L-isoleucine + 2-oxoglutarate = (S)-3-methyl-2-oxopentanoate + L-glutamate [RHEA:24801]
  L-valine + 2-oxoglutarate = 3-methyl-2-oxobutanoate + L-glutamate [RHEA:24813]
  L-leucine + 2-oxoglutarate = 4-methyl-2-oxopentanoate + L-glutamate [RHEA:18321]
